Glutathione metabolism in Thiorhodovibrio frisius

Class: Sulfur metabolism. Proteins placed by automatic annotation (unreviewed entries).

Member: gamma-glutamyltransferase (EC 2.3.2.2); glutathione gamma-glutamate hydrolase (EC 3.4.19.13). Genes: Thi970DRAFT_02219 (H8YZ55)
  an N-terminal (5-L-glutamyl)-[peptide] + an alpha-amino acid = 5-L-glutamyl amino acid + an N-terminal L-alpha-aminoacyl-[peptide] [RHEA:23904]
  an S-substituted glutathione + H2O = an S-substituted L-cysteinylglycine + L-glutamate [RHEA:59468]
  glutathione + H2O = L-cysteinylglycine + L-glutamate [RHEA:28807]
